Cell wall organisation > cutin and suberin > cuticular lipid formation > alkane-forming pathway
Malus domestica, MapMan bin assignment (PLAZA 5.0)

Identifier: 21.9.1.7
Parent bin: Cell wall organisation > cutin and suberin > cuticular lipid formation
Child terms with annotated genes: Cell wall organisation > cutin and suberin > cuticular lipid formation > alkane-forming pathway > CER1-CER3 alkane-forming complex (15)

Cell wall organisation > cutin and suberin > cuticular lipid formation > alkane-forming pathway > CER1-CER3 alkane-forming complex (15):
- MD00G1019100
- MD00G1035900
- MD01G1226000
- MD02G1226900
- MD04G1006200
- MD05G1175200
- MD07G1086200
- MD07G1155300
- MD07G1296500
- MD10G1164300
- MD12G1013300
- MD13G1059800
- MD13G1273200
- MD14G1010800
- MD16G1059300
